Organism: Legionella jordanis. Proteins placed by automatic annotation (unreviewed entries).

Sub-pathway: UDP-alpha-D-glucuronate from UDP-alpha-D-glucose
Step 1 of 1: UDP-glucose 6-dehydrogenase (EC 1.1.1.22). Genes: ugd_2 (Ljor_0736, A0A0W0V8G9), ugd_1 (Ljor_0271, A0A0W0VFZ6)
  UDP-alpha-D-glucose + 2 NAD(+) + H2O = UDP-alpha-D-glucuronate + 2 NADH + 3 H(+) [RHEA:23596]

Pathway: UDP-alpha-D-glucuronate biosynthesis (nucleotide-sugar biosynthesis) in Legionella jordanis.
